Organism: Sporofaciens musculi. Proteins placed by automatic annotation (unreviewed entries).

Member: fructose-bisphosphatase (EC 3.1.3.11). Genes: fbp (GN277_06690, A0A7X3MER3)
  beta-D-fructose 1,6-bisphosphate + H2O = beta-D-fructose 6-phosphate + phosphate [RHEA:11064]
Member: glucose-6-phosphate isomerase (EC 5.3.1.9). Genes: pgi (GN277_02160, A0A7X3MDH1)
  alpha-D-glucose 6-phosphate = beta-D-fructose 6-phosphate [RHEA:11816]
Member: triose-phosphate isomerase (EC 5.3.1.1). Genes: tpiA (GN277_13195, A0A7X3MH39)
  D-glyceraldehyde 3-phosphate = dihydroxyacetone phosphate [RHEA:18585]
Member: phosphoenolpyruvate carboxykinase (ATP) (EC 4.1.1.49). Genes: pckA (GN277_22365, A0A7X3SL34)
  oxaloacetate + ATP = phosphoenolpyruvate + ADP + CO2 [RHEA:18617]
Member: L-serine ammonia-lyase (EC 4.3.1.17). Genes: sdaAB (GN277_25985, A0A7X3MLJ2)
  L-serine = pyruvate + NH4(+) [RHEA:19169]

Pathway: gluconeogenesis (carbohydrate biosynthesis) in Sporofaciens musculi.
